Organism: Natronobacterium gregoryi SP2, genome GCF_000230715.2 (Euryarchaeota); 6 of 10 orthologous groups of one pathway present.

- AcoB, Pyruvate/2-oxoglutarate/acetoin dehydrogenase complex, dehydrogenase (E1) component, beta subunit (COG0022; EC 1.2.4.1): NATGR_RS06565 (WP_005577209.1, 338 aa), NATGR_RS15765 (WP_005581109.1, 337 aa)
  N(6)-[(R)-lipoyl]-L-lysyl-[protein] + pyruvate + H(+) = N(6)-[(R)-S(8)-acetyldihydrolipoyl]-L-lysyl-[protein] + CO2
- AceF, Pyruvate/2-oxoglutarate dehydrogenase complex, dihydrolipoamide acyltransferase (E2) component (COG0508; EC 2.3.1.12): NATGR_RS06560 (WP_005577210.1, 525 aa), NATGR_RS15755 (WP_005581107.1, 605 aa)
  N(6)-[(R)-dihydrolipoyl]-L-lysyl-[protein] + acetyl-CoA = N(6)-[(R)-S(8)-acetyldihydrolipoyl]-L-lysyl-[protein] + CoA
- PorA, Pyruvate:ferredoxin oxidoreductase or related 2-oxoacid:ferredoxin oxidoreductase, alpha subunit (COG0674; EC 1.2.7.1): NATGR_RS15155 (WP_005580921.1, 579 aa), NATGR_RS15750 (WP_005581106.1, 634 aa)
  2 oxidized [2Fe-2S]-[ferredoxin] + pyruvate + CoA = 2 reduced [2Fe-2S]-[ferredoxin] + acetyl-CoA + CO2 + H(+)
- PorB, Pyruvate:ferredoxin oxidoreductase or related 2-oxoacid:ferredoxin oxidoreductase, beta subunit (COG1013; EC 1.2.7.1): NATGR_RS15160 (WP_005580922.1, 287 aa), NATGR_RS15745 (WP_005581105.1, 311 aa)
  2 oxidized [2Fe-2S]-[ferredoxin] + pyruvate + CoA = 2 reduced [2Fe-2S]-[ferredoxin] + acetyl-CoA + CO2 + H(+)
- PorG, Pyruvate:ferredoxin oxidoreductase or related 2-oxoacid:ferredoxin oxidoreductase, gamma subunit (COG1014; EC 1.2.7.1): NATGR_RS15155 (WP_005580921.1, 579 aa), NATGR_RS15750 (WP_005581106.1, 634 aa)
  2 oxidized [2Fe-2S]-[ferredoxin] + pyruvate + CoA = 2 reduced [2Fe-2S]-[ferredoxin] + acetyl-CoA + CO2 + H(+)
- AcoA, TPP-dependent pyruvate or acetoin dehydrogenase subunit alpha (COG1071; EC 1.2.4.1): NATGR_RS06570 (WP_005577207.1, 369 aa), NATGR_RS15770 (WP_005581110.1, 348 aa)
  N(6)-[(R)-lipoyl]-L-lysyl-[protein] + pyruvate + H(+) = N(6)-[(R)-S(8)-acetyldihydrolipoyl]-L-lysyl-[protein] + CO2
Not found in this genome: PorD (COG1144), PflD (COG1882), AceE (COG2609), PDC1 (COG3961)

Pathway or system: Pyruvate oxidation.
